Organism: Rhodanobacter thiooxydans. Proteins placed by automatic annotation (unreviewed entries).

Sub-pathway: UDP-N-acetyl-alpha-D-glucosamine from N-acetyl-alpha-D-glucosamine 1-phosphate
Step 1 of 1: UDP-N-acetylglucosamine diphosphorylase (EC 2.7.7.23); glucosamine-1-phosphate N-acetyltransferase (EC 2.3.1.157). Genes: glmU (RHOFW104T7_15900, A0A154QGD6)
  N-acetyl-alpha-D-glucosamine 1-phosphate + UTP + H(+) = UDP-N-acetyl-alpha-D-glucosamine + diphosphate [RHEA:13509]
  alpha-D-glucosamine 1-phosphate + acetyl-CoA = N-acetyl-alpha-D-glucosamine 1-phosphate + CoA + H(+) [RHEA:13725]

Pathway: UDP-N-acetyl-alpha-D-glucosamine biosynthesis (nucleotide-sugar biosynthesis) in Rhodanobacter thiooxydans.
